TRNA-queuosine biosynthesis in Lutibacter profundi

Class: tRNA modification. Proteins placed by automatic annotation (unreviewed entries).

Member: tRNA-guanosine(34) preQ1 transglycosylase (EC 2.4.2.29). Genes: tgt (Lupro_04320, A0A0X8G5P5)
  7-aminomethyl-7-carbaguanine + guanosine(34) in tRNA = 7-aminomethyl-7-carbaguanosine(34) in tRNA + guanine [RHEA:24104]
Member: S-adenosylmethionine:tRNA ribosyltransferase-isomerase (EC 2.4.99.17). Genes: queA (Lupro_10770, A0A0X8G821)
  7-aminomethyl-7-carbaguanosine(34) in tRNA + S-adenosyl-L-methionine = epoxyqueuosine(34) in tRNA + adenine + L-methionine + 2 H(+) [RHEA:32155]
